A KEGG organism pathway
Organism: Pseudoalteromonas piratica (Prokaryotes > Bacteria > other Gammaproteobacteria > Pseudoalteromonas)
Genes are placed on KEGG's reference pathway by orthology. The organism may not use every step.

[Interactions and regulation (reference wiring, genes placed by orthology)]
C18G peptide activates OM33_09390 [phoQ].
OM33_09390 [phoQ] activates OM33_09395 [phoP].
OM33_12895 [sapA] binds OM33_12900 [sapB].
OM33_13930 [cpxA] activates OM33_13925 [cpxR].
OM33_13925 [cpxR] induces expression of OM33_05450 [amiABC], OM33_18505 [degP], OM33_04550 [dsbA]/OM33_04555 [dsbA] and OM33_14440 [PPIA]/OM33_19270 [PPIA].
OM33_12910 [sapD] binds OM33_12900 [sapB].
OM33_12915 [sapF] binds OM33_12905 [sapC].
OM33_00775 [acrA] group (OM33_00775 [acrA], OM33_00810 [acrA], OM33_00850 [acrA], OM33_02565 [acrA], OM33_06790 [acrA], OM33_06820 [acrA], OM33_16195 [acrA], OM33_17515 [acrA], OM33_18120 [acrA]) binds OM33_00770 [acrB] group (OM33_00770 [acrB], OM33_00815 [acrB], OM33_00855 [acrB], OM33_02570 [acrB], OM33_06785 [acrB], OM33_06825 [acrB], OM33_16190 [acrB], OM33_17510 [acrB], OM33_18125 [acrB]).
The complex of OM33_00775 [acrA] group + OM33_00770 [acrB] group binds tolC.
OM33_12765 [lpxA] activates KDO2-lipid A.

[Genes]
OM33_09390: histidine kinase [K07637; EC 2.7.13.3]
OM33_09395: transcriptional regulator [K07660]
OM33_12895: peptide ABC transporter substrate-binding protein [K19226]
OM33_12900: peptide ABC transporter permease [K19227]
OM33_12905: peptide ABC transporter permease [K19228]
OM33_12910: peptide ABC transporter ATP-binding protein [K19229]
OM33_12915: peptide ABC transporter ATP-binding protein [K19230]
OM33_13930: histidine kinase [K07640; EC 2.7.13.3]
OM33_13925: chemotaxis protein CheY [K07662]
OM33_05450: N-acetylmuramoyl-L-alanine amidase [K01448; EC 3.5.1.28]
OM33_18505: trypsin family protein [K04771; EC 3.4.21.107]
OM33_04550: disulfide bond formation protein [K03673; EC 1.8.4.15]
OM33_04555: disulfide bond formation protein [K03673; EC 1.8.4.15]
OM33_14440: peptidylprolyl isomerase [K03767; EC 5.2.1.8]
OM33_19270: peptidylprolyl isomerase [K03767; EC 5.2.1.8]
OM33_00775: hemolysin D [K03585]
OM33_00810: RND transporter [K03585]
OM33_00850: hemolysin D [K03585]
OM33_02565: hypothetical protein [K03585]
OM33_06790: hypothetical protein [K03585]
OM33_06820: MFP transporter [K03585]
OM33_16195: hypothetical protein [K03585]
OM33_17515: RND transporter [K03585]
OM33_18120: hypothetical protein [K03585]
OM33_00770: aminoglycoside transporter [K18138]
OM33_00815: acriflavine resistance protein B [K18138]
OM33_00855: multidrug transporter AcrB [K18138]
OM33_02570: acriflavine resistance protein B [K18138]
OM33_06785: acriflavin resistance protein [K18138]
OM33_06825: RND transporter [K18138]
OM33_16190: acriflavine resistance protein B [K18138]
OM33_17510: acriflavine resistance protein B [K18138]
OM33_18125: acriflavin resistance protein [K18138]
tolC (OM33_13690): outer membrane channel protein [K12340]
OM33_12765: UDP-N-acetylglucosamine acyltransferase [K00677; EC 2.3.1.129]

Name of this pathway: Cationic antimicrobial peptide (CAMP) resistance - Pseudoalteromonas piratica
KEGG pathway pseo01503
Class: Human Diseases > Drug resistance: antimicrobial
